# beta-Alanine metabolism - Klebsiella huaxiensis
KEGG pathway klw00410
Organism: Klebsiella huaxiensis (Prokaryotes > Bacteria > Enterobacteria > Klebsiella)
Derived from the reference map by orthology, which does not show that the pathway is active here.
Class: Metabolism > Metabolism of other amino acids

## Reactions
* Propenoyl-CoA <=> 3-Hydroxypropionyl-CoA. 3-Hydroxypropionyl-CoA <=> Propenoyl-CoA + H2O (R03045, EC 4.2.1.17). Catalysed by enoyl-CoA hydratase: DA718_15550; 3-hydroxyacyl-CoA dehydrogenase / enoyl-CoA hydratase / 3-hydroxybutyryl-CoA epimerase: fadJ (DA718_08135); 3-hydroxyacyl-CoA dehydrogenase / enoyl-CoA hydratase / 3-hydroxybutyryl-CoA epimerase / enoyl-CoA isomerase: fadB (DA718_27995).
* 3-Oxopropanoate => Acetyl-CoA. 3-Oxopropanoate + CoA + NAD+ <=> Acetyl-CoA + CO2 + NADH + H+ (R00705, EC 1.2.1.18, 1.2.1.27). Catalysed by malonate-semialdehyde dehydrogenase (acetylating) / methylmalonate-semialdehyde dehydrogenase: DA718_25695, DA718_25915.
* 3-Oxopropanoate => Acetyl-CoA. 3-Oxopropanoate + CoA + NADP+ <=> Acetyl-CoA + CO2 + NADPH + H+ (R00706, EC 1.2.1.18). Catalysed by malonate-semialdehyde dehydrogenase (acetylating) / methylmalonate-semialdehyde dehydrogenase: DA718_25695, DA718_25915.
* beta-Alanine <=> 3-Oxopropanoate. beta-Alanine + 2-Oxoglutarate <=> 3-Oxopropanoate + L-Glutamate (R00908, EC 2.6.1.19, 2.6.1.55). Catalysed by 4-aminobutyrate aminotransferase: DA718_01930; taurine---2-oxoglutarate transaminase: DA718_20610.
* beta-Alanine => Pantothenate. ATP + (R)-Pantoate + beta-Alanine <=> AMP + Diphosphate + Pantothenate (R02473, EC 6.3.2.1). Catalysed by pantoate--beta-alanine ligase: DA718_23510.
* L-Aspartate => beta-Alanine. L-Aspartate <=> beta-Alanine + CO2 (R00489, EC 4.1.1.11). Catalysed by aspartate 1-decarboxylase: panD (DA718_23515).
* 5,6-Dihydrouracil <=> 3-Ureidopropionate. 5,6-Dihydrouracil + H2O <=> 3-Ureidopropionate (R02269, EC 3.5.2.2). Catalysed by dihydropyrimidinase: hydA (DA718_04865).
* 3-Ureidopropionate <=> beta-Alanine. 3-Ureidopropionate + H2O <=> beta-Alanine + CO2 + Ammonia (R00905, EC 3.5.1.6). Catalysed by beta-ureidopropionase / N-carbamoyl-L-amino-acid hydrolase: DA718_18415, DA718_20655, DA718_20960.
* 4-Aminobutyraldehyde => 4-Aminobutanoate. 4-Aminobutyraldehyde + NAD+ + H2O <=> 4-Aminobutanoate + NADH + H+ (R02549, EC 1.2.1.19). Catalysed by aminobutyraldehyde dehydrogenase: patD (DA718_15200).
* 1,3-Diaminopropane => 3-Aminopropanal. 1,3-Diaminopropane + Oxygen + H2O <=> 3-Aminopropanal + Ammonia + Hydrogen peroxide (R03139, EC 1.4.3.21). Catalysed by primary-amine oxidase: DA718_15585.
